Folate biosynthesis in Mordavella sp. Marseille-P3756 (metagenomic species pangenome msp_0524)
Subsystem of Gut microbiome atlas model msp_0524, a genome-scale metabolic model of Mordavella sp. Marseille-P3756 (metagenomic species pangenome msp_0524). It holds 3 reactions.
The model file names no subsystems; reactions are grouped by the subsystem or pathway that their identifiers have in BiGG, VMH, KEGG or MetaCyc, so a group may be only a fragment of its pathway.

- ATP + L-Glutamate + Tetrahydrofolate → ADP + Phosphate + H+ + THF-L-glutamate in the cytosol. Tetrahydrofolate:L-glutamate gamma-ligase (ADP-forming) (EC 6.3.2.17), no gene assigned.
- ATP + L-Glutamate + Dihydropteroate → ADP + Phosphate + H+ + Dihydrofolate in the cytosol. 7,8-dihydropteroate:L-glutamate ligase (ADP-forming) (EC 6.3.2.12, 6.3.2.17), no gene assigned.
- 3 H2O + 7,8-Dihydroneopterin 3'-triphosphate → 3 Phosphate + 3 H+ + Dihydroneopterin in the cytosol. 2-Amino-4-hydroxy-6-(erythro-1,2,3-trihydroxypropyl) (EC 3.1.3.1), no gene assigned.